A KEGG organism pathway
Organism: Azospira inquinata (Prokaryotes > Bacteria > Betaproteobacteria > Azospira)
Derived from the reference map by orthology, which does not show that the pathway is active here.
Only part of this genome's gene assignments is listed here.

Reactions
* Cyclohexane-1-carboxylate => trans-4-Hydroxycyclohexanecarboxylate. Cyclohexane-1-carboxylate + 2 Reduced ferredoxin + Oxygen + 2 H+ <=> trans-4-Hydroxycyclohexanecarboxylate + 2 Oxidized ferredoxin + H2O (R13327, EC 1.14.15.40). Catalysed by ferredoxin, 2Fe-2S: fdx (Azoinq_14695).
* 2-Hydroxymuconate <=> gamma-Oxalocrotonate (R03966, EC 5.3.2.6). Catalysed by 4-oxalocrotonate tautomerase: Azoinq_02400.
* gamma-Oxalocrotonate => 2-Hydroxy-2,4-pentadienoate. gamma-Oxalocrotonate <=> 2-Hydroxy-2,4-pentadienoate + CO2 (R02602, EC 4.1.1.77). Catalysed by 2-oxo-3-hexenedioate decarboxylase: Azoinq_09670.
* 3-Oxoadipyl-CoA => Succinyl-CoA + Acetyl-CoA. Succinyl-CoA + Acetyl-CoA <=> CoA + 3-Oxoadipyl-CoA (R00829, EC 2.3.1.16). Catalysed by acetyl-CoA acyltransferase: Azoinq_05120.
* 3-Hydroxypimeloyl-CoA => 3-Oxopimeloyl-CoA. 3-Hydroxypimeloyl-CoA + NAD+ <=> 3-Oxopimeloyl-CoA + NADH + H+ (R05305, EC 1.1.1.35). Catalysed by 3-hydroxyacyl-CoA dehydrogenase / enoyl-CoA hydratase / 3-hydroxybutyryl-CoA epimerase: Azoinq_05140; 3-hydroxyacyl-CoA dehydrogenase: Azoinq_05125.
* 3-Oxopimeloyl-CoA => Glutaryl-CoA. 3-Oxopimeloyl-CoA + CoA <=> Glutaryl-CoA + Acetyl-CoA (R05586, EC 2.3.1.16). Catalysed by acetyl-CoA acyltransferase: Azoinq_05120.
* Crotonoyl-CoA => (S)-3-Hydroxybutanoyl-CoA. (S)-3-Hydroxybutanoyl-CoA <=> Crotonoyl-CoA + H2O (R03026, EC 4.2.1.17). Catalysed by enoyl-CoA hydratase: Azoinq_04450; 3-hydroxyacyl-CoA dehydrogenase / enoyl-CoA hydratase / 3-hydroxybutyryl-CoA epimerase: Azoinq_05140.
* (S)-3-Hydroxybutanoyl-CoA => Acetoacetyl-CoA. (S)-3-Hydroxybutanoyl-CoA + NADP+ <=> Acetoacetyl-CoA + NADPH + H+ (R01976, EC 1.1.1.157). Catalysed by 3-hydroxybutyryl-CoA dehydrogenase: Azoinq_01390.
* Acetoacetyl-CoA => Acetyl-CoA. 2 Acetyl-CoA <=> CoA + Acetoacetyl-CoA (R00238, EC 2.3.1.16, 2.3.1.9). Catalysed by acetyl-CoA C-acetyltransferase: Azoinq_05145, Azoinq_06220, Azoinq_07820; acetyl-CoA acyltransferase: Azoinq_05120.

Name of this pathway: Benzoate degradation - Azospira inquinata
KEGG pathway aiq00362
Class: Metabolism > Xenobiotics biodegradation and metabolism
